Path2Models BMID000000142656: Taurine and hypotaurine metabolism
Organism: Advenella kashmirensis (strain DSM 17095 / LMG 22695 / WT001)
4 reactions and 10 genes.
The model assigns no subsystems; reactions are grouped by the KEGG pathway of their KEGG reaction, so a group may be only a fragment of its pathway. Arrows are two-way because the pipeline did not curate directions.

1. Taurine, 2-oxoglutarate:O2 oxidoreductase (sulfite-forming) (MNXR4987_i), EC 1.14.11.17
   CO(2) + ammonioacetaldehyde + succinate(2-) + HSO(3)(-) <=> 2-oxoglutarate + taurine + dioxygen  (intracellular)
   Genes: TKWG_02595 or TKWG_02615 or TKWG_23940

2. L-glutamate:NAD+ oxidoreductase (deaminating) (MNXR32818_i), EC 1.4.1.2, 1.4.1.3, 1.4.1.4
   H2O + NAD(+) + L-glutamate <=> H(+) + NADH(2-) + NH4(+) + 2-oxoglutarate  (intracellular)
   Genes: TKWG_17350 or TKWG_03095 or TKWG_05430

3. (5-L-glutamyl)-peptide:taurine 5-glutamyltransferase (MNXR59275_i), EC 2.3.2.2
   taurine + (5-L-Glutamyl)-peptide <=> a peptide + 5-Glutamyl-taurine  (intracellular)
   Genes: TKWG_02560 or TKWG_13970 or TKWG_24245

4. acetyl-CoA:phosphate acetyltransferase (MNXR4502_i), EC 2.3.1.8
   CoA + acetyl phosphate(2-) <=> acetyl-CoA(4-) + phosphate  (intracellular)
   Genes: TKWG_22560

Genes: TKWG_02595, TKWG_02615, TKWG_23940, TKWG_22560, TKWG_02560, TKWG_13970, TKWG_24245, TKWG_17350, TKWG_03095, TKWG_05430